Organism: Canis familiaris

Inferred computationally, by protein orthology, from the curated human pathway; names of forms and residue numbers follow that pathway's proteins.

Steps (the source gives no order):

Step 1. SIRT4 transfers ADPRib to GLUD
Inputs: GLUD + NAD
Outputs: RibC-GLUD + NAM
Takes place in: mitochondrial matrix
Enzyme or catalyst: SIRT4:Zn2+, NAD+ poly-ADP-ribosyltransferase activity (active unit: SIRT4) (EC 2.4.2.30)
Where:
  GLUD = any of GLUD1, Homologues of GLUD2
  Homologues of GLUD2 = any of GLUD1, A0A8I3P3N0
  RibC-GLUD = any of RibC-GLUD1, Homologues of RibC-GLUD2
  RibC-GLUD1: with adenosine diphosphoribosyl (ADP-ribosyl) modified residue
  Homologues of RibC-GLUD2 = any of RibC-GLUD1, phospho-RibC-GLUD2 homologue A0A8I3P3N0
  phospho-RibC-GLUD2 homologue A0A8I3P3N0: with adenosine diphosphoribosyl (ADP-ribosyl) modified residue
  NAM = nicotinamide
  SIRT4:Zn2+ = complex of SIRT4, Zn2+
PMID: 17715127, 16959573

Step 2. Formation of NRF2
Inputs: GABPA + GABPB1(1-383) + GABPB1(1-360) + GABPB1(1-348) + GABPB1(1-395)
Outputs: NRF2
Takes place in: nucleoplasm
Where:
  NRF2 = complex of GABPA, GABPB1(1-383), GABPB1(1-360), GABPB1(1-348), GABPB1(1-395)
PMID: 7799916

Step 3. SIRT3 deacetylates ACCS2, GLUD, IDH2, SOD2
Inputs: Ack-ACCS2,AcK-GLUD,AcK-IDH2,Ack-SOD2 + NAD
Outputs: 2'-O-acetyl-ADP-ribose + NAM + ACCS2,GLUD,IDH2,SOD2
Takes place in: mitochondrial matrix
Enzyme or catalyst: SIRT3(?-399):Zn2+, NAD-dependent protein lysine deacetylase activity (EC 2.3.1.286)
Where:
  Ack-ACCS2,AcK-GLUD,AcK-IDH2,Ack-SOD2 = any of AcK-ACSS2, AcK-GLUD, AcK-IDH2, AcK-SOD2
  AcK-ACSS2: with N6-acetyl-L-lysine at 418
  AcK-GLUD = any of Ack-GLUD1, Homologues of AcK-GLUD2
  Ack-GLUD1: with N6-acetyl-L-lysine
  Homologues of AcK-GLUD2 = any of Ack-GLUD1, A0A8I3P3N0 {N6-acetyl-L-lysine}
  AcK-IDH2: with N6-acetyl-L-lysine at 413
  AcK-SOD2: with N6-acetyl-L-lysine at 122
  2'-O-acetyl-ADP-ribose = 2''-O-acetyl-ADP-D-ribose(2-)
  ACCS2,GLUD,IDH2,SOD2 = any of ACSS2, GLUD, IDH2, SOD2
  SIRT3(?-399):Zn2+ = complex of SIRT3(?-399), Zn2+
PMID: 17923681, 18680753, 21172655, 16788062

Participating genes (9): A0A8I3P3N0, ACSS2, GABPA, GABPB1, GLUD1, IDH2, SIRT3, SIRT4, SOD2

Name of the pathway: Transcriptional activation of mitochondrial biogenesis
Reactome R-CFA-2151201

Parent pathway: Mitochondrial biogenesis

PMID: 22817841, 20933024, 19575678, 19682549, 22265687